One subsystem of EMBL GEMs Pseudomonas hussainii JCM 19513, a genome-scale metabolic model of Pseudomonas hussainii JCM 19513: 12 reactions and 15 genes.
The model file names no subsystems; reactions are grouped by the subsystem or pathway that their identifiers have in BiGG, VMH, KEGG or MetaCyc, so a group may be only a fragment of its pathway.

1. Alanyl aminopeptidase (cys-gly), EC 3.4.13.18
   Cys-Gly + H2O => L-Cysteine + Glycine  (cytosol)
   Genes: WP_074864559.1 or WP_074864893.1 or WP_074866202.1

2. Cysteine Desulfhydrase, EC 4.4.1.8
   L-Cysteine + H2O => Hydrogen sulfide + Ammonium + Pyruvate  (cytosol)
   Genes: WP_074867430.1

3. Cysteine synthase, EC 2.5.1.65
   O-Acetyl-L-serine + Hydrogen sulfide => Acetate + L-Cysteine + H+  (cytosol)
   Genes: WP_074868900.1 or WP_074869620.1 or WP_074869873.1

4. Cysteine desulfurase
   L-Cysteine => L-Alanine + Sulfur  (cytosol)
   Genes: WP_074866202.1

5. Sulfate adenyltransferase, EC 2.7.7.4
   ATP + GTP + H2O + Sulfate => Adenosine 5'-phosphosulfate + GDP + Phosphate + Diphosphate  (cytosol)
   Genes: WP_074869254.1

6. Adenylyl-sulfate kinase, EC 2.7.1.25
   Adenosine 5'-phosphosulfate + ATP => ADP + H+ + 3'-Phosphoadenylyl sulfate  (cytosol)
   Genes: WP_074865555.1

7. Phosphoadenylyl-sulfate reductase (thioredoxin), EC 1.8.4.8
   3'-Phosphoadenylyl sulfate + Reduced thioredoxin => 2 H+ + Adenosine 3',5'-bisphosphate + Sulfite + Oxidized thioredoxin  (cytosol)
   Genes: WP_071873157.1

8. 3',5'-bisphosphate nucleotidase, EC 3.1.3.7
   H2O + Adenosine 3',5'-bisphosphate => AMP + Phosphate  (cytosol)
   Genes: WP_074864298.1

9. Phosphoadenylyl-sulfate reductase (glutaredoxin), EC 1.8.4.8
   Glutaredoxin (reduced) + 3'-Phosphoadenylyl sulfate => Glutaredoxin (oxidized) + 2 H+ + Adenosine 3',5'-bisphosphate + Sulfite  (cytosol)
   Genes: WP_071870465.1 or WP_071870973.1

10. Serine O-acetyltransferase, EC 2.3.1.30
   Acetyl-CoA + L-Serine <=> O-Acetyl-L-serine + Coenzyme A  (cytosol)
   Genes: WP_074866199.1

11. O-acetyl-L-serine sulfhydrylase, EC 2.5.1.47
   O-Acetyl-L-serine + Thiosulfate => Acetate + S-Sulfo-L-cysteine  (cytosol)
   Genes: WP_074866964.1

12. S-sulfo-L-cysteine sulfite lyase
   2 Reduced glutathione + S-Sulfo-L-cysteine => L-Cysteine + Oxidized glutathione + H+ + Sulfite  (cytosol)

Subsystem: Cysteine Metabolism